MapMan bin: Cytoskeleton organisation > actin and tubulin folding > CCT chaperonin folding complex > subunit gamma (CCT3)
Species: Setaria italica
Database: MapMan bin assignment (PLAZA 5.0)
Identifier: 20.3.1.3
Parent bin: Cytoskeleton organisation > actin and tubulin folding > CCT chaperonin folding complex

Genes assigned to this bin (1):
- Seita.4G173200
